Organism: Jeotgalibacillus proteolyticus. Proteins placed by automatic annotation (unreviewed entries).

Sub-pathway: L-homoserine from L-aspartate
Step 1 of 3: aspartate kinase (EC 2.7.2.4). Genes: C4B60_15435 (A0A2S5GAG6), C4B60_05835 (A0A2S5GF60), C4B60_01120 (A0A2S5GGG6)
  L-aspartate + ATP = 4-phospho-L-aspartate + ADP [RHEA:23776]
Step 2 of 3: aspartate-semialdehyde dehydrogenase (EC 1.2.1.11). Genes: asd (C4B60_01125, A0A2S5GG54)
  L-aspartate 4-semialdehyde + phosphate + NADP(+) = 4-phospho-L-aspartate + NADPH + H(+) [RHEA:24284]
Step 3 of 3: homoserine dehydrogenase (EC 1.1.1.3). Genes: C4B60_00425 (A0A2S5GFW1)
  L-homoserine + NADP(+) = L-aspartate 4-semialdehyde + NADPH + H(+) [RHEA:15761]

Sub-pathway: L-methionine from L-homocysteine (MetE route)
Step 1 of 1: 5-methyltetrahydropteroyltriglutamate--homocysteine S-methyltransferase (EC 2.1.1.14). Genes: metE (C4B60_18650, A0A2S5G7G8)
  5-methyltetrahydropteroyltri-L-glutamate + L-homocysteine = tetrahydropteroyltri-L-glutamate + L-methionine [RHEA:21196]

Sub-pathway: L-methionine from L-homocysteine (MetH route)
Step 1 of 1: methionine synthase (EC 2.1.1.13). Genes: metH (C4B60_18490, A0A2S5G7E8)
  (6S)-5-methyl-5,6,7,8-tetrahydrofolate + L-homocysteine = (6S)-5,6,7,8-tetrahydrofolate + L-methionine [RHEA:11172]

Sub-pathway: O-acetyl-L-homoserine from L-homoserine
Step 1 of 1: homoserine O-acetyltransferase (EC 2.3.1.31). Genes: metXA (C4B60_07590, A0A2S5GCM7)
  L-homoserine + acetyl-CoA = O-acetyl-L-homoserine + CoA [RHEA:13701]

Pathway: L-methionine biosynthesis via de novo pathway (amino-acid biosynthesis) in Jeotgalibacillus proteolyticus.
